AGORA2 Paeniclostridium sordellii SSCC18838, a genome-scale metabolic model of Paeniclostridium sordellii SSCC18838: subsystems with one or two reactions
Reactions are grouped by the subsystem they have in other AGORA2 strains.

Benzoate degradation
1. 3-oxoadipyl-CoA thiolase, EC 2.3.1.174
   CoA + 3-Oxoadipyl-CoA → Acetyl-CoA + Succinyl-CoA  (cytoplasm)

Tyrosine metabolism
1. 5 carboxy 2 oxohept 3 enedioate decarboxylation, EC 4.1.1.68
   5-Carboxy-2-oxohept-3-enedioate + H+ → 2-Hydroxyhepta-2-4-dienedioate + CO2  (cytoplasm)
   Genes: Paeniclostridium_sordellii_SSCC18838__.RAST.CDS.1316
2. Tyrosine Transaminase, EC 2.6.1.1, 2.6.1.5, 2.6.1.57, 2.6.1.9
   2-Oxoglutarate + L-tyrosine ⇌ 3-(4-hydroxyphenyl)pyruvate + L-glutamate  (cytoplasm)
   Genes: Paeniclostridium_sordellii_SSCC18838__.RAST.CDS.1970 or Paeniclostridium_sordellii_SSCC18838__.RAST.CDS.2667 or Paeniclostridium_sordellii_SSCC18838__.RAST.CDS.2219 or Paeniclostridium_sordellii_SSCC18838__.RAST.CDS.2373 or Paeniclostridium_sordellii_SSCC18838__.RAST.CDS.2552 or Paeniclostridium_sordellii_SSCC18838__.RAST.CDS.2311 or Paeniclostridium_sordellii_SSCC18838__.RAST.CDS.303 or Paeniclostridium_sordellii_SSCC18838__.RAST.CDS.517 or Paeniclostridium_sordellii_SSCC18838__.RAST.CDS.3230 or Paeniclostridium_sordellii_SSCC18838__.RAST.CDS.517

Pentose and glucuronate interconversions
1. L-arabinitol:NADP oxidoreductase, EC 1.1.1.21
   L-arabinitol + NADP+ ⇌ L-arabinose + H+ + NADPH  (cytoplasm)
   Genes: Paeniclostridium_sordellii_SSCC18838__.RAST.CDS.2113
2. UDPglucoseNAD+ oxidoreductase, EC 1.1.1.22
   H2O + 2 NAD+ + UDPglucose ⇌ 3 H+ + 2 NADH + UDP-D-glucuronate  (cytoplasm)

Tryptophan metabolism
1. Acetyl Coenzyme A C-Acetyltransferase, EC 2.3.1.9
   2 Acetyl-CoA ⇌ Acetoacetyl-CoA + CoA  (cytoplasm)
2. Tryptophanase (L-tryptophan) irreversible
   H2O + L-tryptophan → Indole + Ammonium + Pyruvate  (cytoplasm)
   Genes: Paeniclostridium_sordellii_SSCC18838__.RAST.CDS.1917

Fatty acid oxidation
1. Acetyl Coenzyme A Acp Transacylase, EC 2.3.1.38
   acyl carrier protein + Acetyl-CoA ⇌ Acetyl-ACP + CoA  (cytoplasm)
   Genes: Paeniclostridium_sordellii_SSCC18838__.RAST.CDS.594 and Paeniclostridium_sordellii_SSCC18838__.RAST.CDS.589
2. Malonyl Coenzyme A-Acp Transacylase, EC 2.3.1.85
   acyl carrier protein + Malonyl-CoA ⇌ CoA + Malonyl-[acyl-carrier protein]  (cytoplasm)
   Genes: Paeniclostridium_sordellii_SSCC18838__.RAST.CDS.592

Glutathione metabolism
1. Alanyl Aminopeptidase (Cys-Gly), EC 3.4.11.1, 3.4.11.2, 3.4.11.23, 3.4.13.-, 3.4.13.18
   L-cysteinylglycine + H2O → L-cysteine + Glycine  (cytoplasm)
   Genes: Paeniclostridium_sordellii_SSCC18838__.RAST.CDS.42 or Paeniclostridium_sordellii_SSCC18838__.RAST.CDS.1471 or Paeniclostridium_sordellii_SSCC18838__.RAST.CDS.541 or Paeniclostridium_sordellii_SSCC18838__.RAST.CDS.2014 or Paeniclostridium_sordellii_SSCC18838__.RAST.CDS.275 or Paeniclostridium_sordellii_SSCC18838__.RAST.CDS.2921 or Paeniclostridium_sordellii_SSCC18838__.RAST.CDS.916
2. Gamma-glutamyltransferase, EC 2.3.2.2
   L-cysteinylglycine + L-glutamate → Reduced glutathione + H2O  (cytoplasm)

Sulfur metabolism
1. Sulfite reductase (ferredoxin), EC 1.8.7.1
   3 Oxidized ferredoxin + 3 H2O + Hydrogen sulfide ⇌ 3 Reduced ferredoxin + 2 H+ + Sulfite  (cytoplasm)
   Genes: Paeniclostridium_sordellii_SSCC18838__.RAST.CDS.193
2. Thioredoxin reductase (EC 1.8.1.9)
   H+ + NADPH + Oxidized thioredoxin ⇌ NADP+ + Reduced thioredoxin  (cytoplasm)
   Genes: Paeniclostridium_sordellii_SSCC18838__.RAST.CDS.2637 or Paeniclostridium_sordellii_SSCC18838__.RAST.CDS.2479 or Paeniclostridium_sordellii_SSCC18838__.RAST.CDS.489

tRNA Charging
1. glutamyl-tRNA reductase, EC 1.2.1.70
   L-Glutamyl-tRNA(Glu) + H+ + NADPH → L-Glutamate 1-semialdehyde + NADP+ + tRNA (Glu)  (cytoplasm)
   Genes: Paeniclostridium_sordellii_SSCC18838__.RAST.CDS.20
2. Glutamyl-tRNA synthetase, EC 6.1.1.17
   ATP + L-glutamate + tRNA (Glu) → AMP + L-Glutamyl-tRNA(Glu) + Diphosphate  (cytoplasm)
   Genes: Paeniclostridium_sordellii_SSCC18838__.RAST.CDS.2261

Tetrahydrobiopterin metabolism
1. GTP Cyclohydrolase I, EC 3.5.4.16
   GTP + H2O → 7,8-dihydroneopterin 3-triphosphate(4-) + Formate + H+  (cytoplasm)
   Genes: Paeniclostridium_sordellii_SSCC18838__.RAST.CDS.1394

Miscellaneous
1. Carboxylic Acid Dissociation, EC 4.2.1.1
   CO2 + H2O ⇌ H+ + Bicarbonate  (cytoplasm)
   Genes: Paeniclostridium_sordellii_SSCC18838__.RAST.CDS.3018

Naphthalene degradation
1. Spore photoproduct lyase (EC 4.1.99.-)
   2-Methylnaphthalene + Fumarate → Naphthyl-2-methyl-succinic acid  (cytoplasm)
   Genes: Paeniclostridium_sordellii_SSCC18838__.RAST.CDS.1647

Unassigned
1. Oxaloacetate Decarboxylase, EC 1.1.1.38, 1.1.1.40, 4.1.1.-, 4.1.1.3
   H+ + Oxaloacetate → CO2 + Pyruvate  (cytoplasm)
   Genes: Paeniclostridium_sordellii_SSCC18838__.RAST.CDS.2469 or Paeniclostridium_sordellii_SSCC18838__.RAST.CDS.2472 or Paeniclostridium_sordellii_SSCC18838__.RAST.CDS.1439

Oxidative phosphorylation
1. Inorganic Diphosphatase, EC 3.6.1.1
   H2O + Diphosphate → H+ + 2 phosphate  (cytoplasm)
   Genes: Paeniclostridium_sordellii_SSCC18838__.RAST.CDS.2985

Lipoate metabolism
1. RE1944, EC 2.3.1.65
   ATP + Lipoate ⇌ lipoyl-AMP(1-) + Diphosphate  (cytoplasm)
   Genes: Paeniclostridium_sordellii_SSCC18838__.RAST.CDS.2895

Biosynthesis of siderophore group nonribosomal peptides
1. Isochorismate pyruvate-lyase (salicylate-forming), EC 4.1.99.-
   Isochorismate → Pyruvate + Salicylic acid, o-Hydroxybenzoic acid  (cytoplasm)
   Genes: Paeniclostridium_sordellii_SSCC18838__.RAST.CDS.1647

Selenoamino acid metabolism
1. Selenophosphate Synthase, EC 2.7.9.3
   ATP + H2O + Selenide → AMP + phosphate + Selenophosphate  (cytoplasm)
   Genes: Paeniclostridium_sordellii_SSCC18838__.RAST.CDS.2163

ROS detoxification
1. Superoxide Dismutase, EC 1.15.1.1
   2 H+ + 2 superoxide → Hydrogen peroxide + O2  (cytoplasm)
   Genes: Paeniclostridium_sordellii_SSCC18838__.RAST.CDS.115 or Paeniclostridium_sordellii_SSCC18838__.RAST.CDS.147
2. hydrogen peroxide reductase (thioredoxin), EC 1.11.1.7
   Hydrogen peroxide + Reduced thioredoxin → 2 H2O + Oxidized thioredoxin  (cytoplasm)
   Genes: Paeniclostridium_sordellii_SSCC18838__.RAST.CDS.488 or Paeniclostridium_sordellii_SSCC18838__.RAST.CDS.2638 or Paeniclostridium_sordellii_SSCC18838__.RAST.CDS.2478

Nucleotide sugar metabolism
1. DTDPglucose 4, 6-Dehydratase, EC 4.2.1.46
   dTDP-glucose(2-) → dTDP-4-dehydro-6-deoxy-alpha-D-glucose(2-) + H2O  (cytoplasm)
   Genes: Paeniclostridium_sordellii_SSCC18838__.RAST.CDS.1652

Others
1. Peptide-methionine thioredoxin-disulfide S-oxidoreductase
   H2O + Peptide-L-methionine + Oxidized thioredoxin ⇌ Peptide-L-methionine (R)-S-oxide + Reduced thioredoxin  (cytoplasm)
   Genes: Paeniclostridium_sordellii_SSCC18838__.RAST.CDS.3010